MapMan bin: Carbohydrate metabolism > nucleotide sugar biosynthesis > GDP-L-fucose biosynthesis
Species: Oryza sativa ssp. japonica
Database: MapMan bin assignment (PLAZA 5.0)
Identifier: 3.13.2
Parent bin: Carbohydrate metabolism > nucleotide sugar biosynthesis
Child terms with annotated genes: Carbohydrate metabolism > nucleotide sugar biosynthesis > GDP-L-fucose biosynthesis > de novo biosynthesis (3); Carbohydrate metabolism > nucleotide sugar biosynthesis > GDP-L-fucose biosynthesis > salvage biosynthesis (1)

Carbohydrate metabolism > nucleotide sugar biosynthesis > GDP-L-fucose biosynthesis > de novo biosynthesis (3):
LOC4340050, LOC4341698, LOC4341699

Carbohydrate metabolism > nucleotide sugar biosynthesis > GDP-L-fucose biosynthesis > salvage biosynthesis (1):
LOC4331392
